Peptidoglycan biosynthesis in unclassified RF39 Mollicutes (metagenomic species pangenome msp_1304)
Subsystem of Gut microbiome atlas model msp_1304, a genome-scale metabolic model of unclassified RF39 Mollicutes (metagenomic species pangenome msp_1304). It holds 13 reactions.
The model file names no subsystems; reactions are grouped by the subsystem or pathway that their identifiers have in BiGG, VMH, KEGG or MetaCyc, so a group may be only a fragment of its pathway.

- ATP + Ala-Ala + UDP-N-acetylmuramoyl-L-alanyl-D-glutamyl-L-lysine => ADP + Phosphate + H+ + UDP-N-acetylmuramoyl-L-alanyl-D-glutamyl-L-lysyl-D-alanyl-D-alanine in the cytosol. UDP-N-acetylmuramoyl-L-alanyl-D-glutamyl-L-lysine:alanyl-D-alanine (EC 6.3.2.10), no gene assigned.
- ATP + Ala-Ala + UDP-N-acetylmuramoyl-L-alanyl-gamma-D-glutamyl-L-lysine => ADP + Phosphate + H+ + UDPMurAc(oyl-L-Ala-D-gamma-Glu-L-Lys-D-Ala-D-Ala) in the cytosol. UDP-N-acetylmuramoyl-L-alanyl-D-glutamyl-L-lysine:alanyl-D-alanine (EC 6.3.2.10), no gene assigned.
- Undecaprenylphosphate + UDPMurAc(oyl-L-Ala-D-gamma-Glu-L-Lys-D-Ala-D-Ala) <=> UMP + MurAc(oyl-L-Ala-D-gamma-Glu-L-Lys-D-Ala-D-Ala)-diphospho- undecaprenol in the cytosol. UDPMurAc(oyl-L-Ala-D-gamma-Glu-L-Lys-D-Ala-D-Ala):undecaprenyl- (EC 2.7.8.13), no gene assigned.
- Undecaprenylphosphate + UDP-N-acetylmuramoyl-L-alanyl-D-glutamyl-6-carboxy-L-lysyl-D-alanyl- D-alanine <=> UMP + Undecaprenyl-diphospho-N-acetylmuramoyl-L-alanyl-D-glutamyl-meso-2-6-diaminopimeloyl-D-alanyl-D-alanine in the cytosol. UDPMurAc(oyl-L-Ala-D-gamma-Glu-L-Lys-D-Ala-D-Ala):undecaprenyl- (EC 2.7.8.13), no gene assigned.
- UDP-N-acetylglucosamine + Undecaprenyl-diphospho-N-acetylmuramoyl-L-alanyl-D-glutamyl-meso-2-6-diaminopimeloyl-D-alanyl-D-alanine <=> UDP + Undecaprenyl-diphospho-N-acetylmuramoyl--N-acetylglucosamine-L-ala-D-glu-meso-2-6-diaminopimeloyl-D-ala-D-ala in the cytosol. UDP-N-acetylglucosamine-N-acetylmuramyl-(pentapeptide)pyrophosphoryl-undecaprenol N-acetylglucosamine transferase (EC 2.4.1.227), no gene assigned.
- UDP-N-acetylglucosamine + MurAc(oyl-L-Ala-D-gamma-Glu-L-Lys-D-Ala-D-Ala)-diphospho- undecaprenol <=> UDP + Undecaprenyl-diphospho-N-acetylmuramoyl-(N-acetylglucosamine)-L-alanyl-gamma-D-glutamyl-L-lysyl-D-alanyl-D-alanine in the cytosol. UDP-N-acetylglucosamine-N-acetylmuramyl-(pentapeptide)pyrophosphoryl-undecaprenol N-acetylglucosamine transferase (EC 2.4.1.227), no gene assigned.
- Undecaprenyl-diphospho-N-acetylmuramoyl-(N-acetylglucosamine)-L-alanyl-gamma-D-glutamyl-L-lysyl-D-alanyl-D-alanine + L-Alanyl-tRNA <=> tRNA(Ala) + Undecaprenyl-diphospho-N-acetylmuramoyl-(N-acetylglucosamine)-L-alanyl-gamma-D-glutamyl-L-lysyl-(L-alanyl)-D-alanyl-D-alanine in the cytosol. L-alanyl-tRNA:undecaprenyl-diphospho-N-acetylmuramoyl-(N-acetylglucosamine)-L-alanyl-gamma-D-glutamyl-L-lysyl-D-alanyl-D-alanine N6-alanyltransferase (EC 2.3.2.10), no gene assigned.
- L-Alanyl-tRNA + Undecaprenyl-diphospho-N-acetylmuramoyl-(N-acetylglucosamine)-L-alanyl-gamma-D-glutamyl-L-lysyl-(L-alanyl)-D-alanyl-D-alanine <=> tRNA(Ala) + Undecaprenyl-diphospho-N-acetylmuramoyl-(N-acetylglucosamine)-L-alanyl-gamma-D-glutamyl-L-lysyl-(L-alanyl-L-alanyl)-D-alanyl-D-alanine in the cytosol. L-alanyl-tRNA:undecaprenyl-diphospho-N-acetylmuramoyl-(N-acetylglucosamine)-L-alanyl-gamma-D-glutamyl-L-lysyl-(L-alanyl)-D-alanyl-D-alanine alanyltransferase (EC 2.3.2.-), no gene assigned.
- ATP + Undecaprenol => ADP + Undecaprenylphosphate in the cytosol. ATP:undecaprenol phosphotransferase (EC 2.7.1.66), no gene assigned.
- H2O + Bactoprenyl diphosphate => Phosphate + H+ + Undecaprenylphosphate in the cytosol. Undecaprenyl-diphosphate phosphohydrolase (EC 3.6.1.27), no gene assigned.
- Undecaprenyl-diphospho-N-acetylmuramoyl-(N-acetylglucosamine)-L-alanyl-D-isoglutaminyl-L-lysyl-D-alanyl-D-alanine + Glycyl-tRNA(Gly) <=> tRNA(Gly) + Und-PP-MurNAc-(GlcNAc)-L-Ala-D-isoglutaminyl-L-Lys-(Gly)-D-Ala-D-Ala in the cytosol. glycyl-tRNA:undecaprenyl-diphospho-N-acetylmuramoyl-(N-acetylglucosamine)-L-alanyl-D-isoglutaminyl-L-lysyl-D-alanyl-D-alanine N6-glycyltransferase (EC 2.3.2.-), no gene assigned.
- 2 Glycyl-tRNA(Gly) + Und-PP-MurNAc-(GlcNAc)-L-Ala-D-isoglutaminyl-L-Lys-(Gly)-D-Ala-D-Ala <=> 2 tRNA(Gly) + Und-PP-MurNAc-(GlcNAc)-L-Ala-D-isoglutaminyl-L-Lys-(Gly)3-D-Ala-D-Ala in the cytosol. glycyl-tRNA:undecaprenyl-diphospho-N-acetylmuramoyl-(N-acetylglucosamine)-L-alanyl-D-isoglutaminyl-L-lysyl-(glycyl)-D-alanyl-D-alanine glycyltransferase (EC 2.3.2.-), no gene assigned.
- 2 Glycyl-tRNA(Gly) + Und-PP-MurNAc-(GlcNAc)-L-Ala-D-isoglutaminyl-L-Lys-(Gly)3-D-Ala-D-Ala <=> Undecaprenyl-diphospho-N-acetylmuramoyl-(N-acetylglucosamine)-L- alanyl-D-isoglutaminyl-L-lysyl-(glycyl)5-D-alanyl-D-alanine + 2 tRNA(Gly) in the cytosol. glycyl-tRNA:undecaprenyl-diphospho-N-acetylmuramoyl-(N-acetylglucosamine)-L-alanyl-D-isoglutaminyl-L-lysyl-(glycyl)3-D-alanyl-D-alanine glycyltransferase (EC 2.3.2.-), no gene assigned.